ammonium transport

Organism: Amborella trichopoda
Source: AmborellaCyc enzyme list, placed on PMN pathways by enzyme name (computationally predicted pathway/genome database)

Identifier: PWY-5986
Pathway class: Nitrogen Compound Metabolism; Transport
Evidence in the reference record: experimental
References: PMID 17026539

Summary (from the reference record of this pathway):
Ammonium transport is necessary to transport ammonium from the soil into the root plasma. They play a role in making available ammonium for several metabolic processes, like the conversion of glycine to serine in the photorespiratory nitrogen cycle, deamination of pheylalanine, and degradation of amino acids. The protonated form of ammonium is the one that is available from the soil. It is common in the cytosol, mitochondria, vacoules and in the phloem and xylem of plants. Physiological studies have shown that there are two types of ammonium transporters, HAT and LAT i.e high and low affinity transporters in plants [PMID 1261225]. The expression of these transporters in shoots and roots indicate that they could be involved in intracellular transport within the plant in addition to transporting ammonium from the soil across the root plasma membrane [PMID 14701935]. These are transmembrane proteins belonging to ammonium transporter/methylamine permease/rhesus (AMT/MEP/Rh) protein family, present in all organisms [PMID 17026539].

Steps:
1. ammonium [out] => ammonium [in]
   enzyme: ammonium transporter, encoded by V1.0_SCAFFOLD00017.61, V1.0_SCAFFOLD00050.85, V1.0_SCAFFOLD00007.138, V1.0_SCAFFOLD00002.555

Genes (4): V1.0_SCAFFOLD00017.61, V1.0_SCAFFOLD00050.85, V1.0_SCAFFOLD00007.138, V1.0_SCAFFOLD00002.555
